L-threonine biosynthesis in Sporolactobacillus shoreae

Class: Amino-acid biosynthesis. Proteins placed by automatic annotation (unreviewed entries).

Sub-pathway: L-threonine from L-aspartate
Step 1 of 5: aspartate kinase (EC 2.7.2.4). Genes: E4665_03490 (A0A4Z0GQ63), E4665_06420 (A0A4Z0GRW1), dapG (E4665_01255, A0A4Z0GVK3)
  L-aspartate + ATP = 4-phospho-L-aspartate + ADP [RHEA:23776]
Step 2 of 5: aspartate-semialdehyde dehydrogenase (EC 1.2.1.11). Genes: asd (E4665_01250, A0A4Z0GTM3)
  L-aspartate 4-semialdehyde + phosphate + NADP(+) = 4-phospho-L-aspartate + NADPH + H(+) [RHEA:24284]
Step 3 of 5: homoserine dehydrogenase (EC 1.1.1.3). Genes: E4665_12540 (A0A4Z0GK28)
  L-homoserine + NADP(+) = L-aspartate 4-semialdehyde + NADPH + H(+) [RHEA:15761]
Step 4 of 5: homoserine kinase (EC 2.7.1.39). Genes: thrB (E4665_12530, A0A4Z0GN46)
  L-homoserine + ATP = O-phospho-L-homoserine + ADP + H(+) [RHEA:13985]
Step 5 of 5: threonine synthase (EC 4.2.3.1). Genes: E4665_12535 (A0A4Z0GK97)
  O-phospho-L-homoserine + H2O = L-threonine + phosphate [RHEA:10840]
